Organism: Roseiflexus RS-1, genome GCF_000016665.1 (Chloroflexota); 11 of 16 orthologous groups of one pathway present.

- GltA, Citrate synthase (COG0372; EC 2.3.3.16): ROSERS_RS17990 (WP_011958188.1, 428 aa)
- AcnA, Aconitase A (COG1048; EC 4.2.1.3): ROSERS_RS01200 (WP_011955030.1, 919 aa)
- Icd, Isocitrate dehydrogenase (COG0538; EC 1.1.1.42): ROSERS_RS04070 (WP_011955553.1, 453 aa)
- LeuB, Isocitrate dehydrogenase (COG0473; EC 1.1.1.42): ROSERS_RS05440 (WP_011955819.1, 362 aa), ROSERS_RS10145 (WP_011956691.1, 367 aa)
- SucA, 2-oxoglutarate dehydrogenase complex, dehydrogenase (E1) component (COG0567; EC 1.2.4.2): ROSERS_RS17515 (WP_011958096.1, 951 aa)
- SucD, Succinyl-CoA synthetase, alpha subunit (COG0074; EC 6.2.1.5): ROSERS_RS16735 (WP_011957955.1, 290 aa)
- SucC, Succinyl-CoA synthetase, beta subunit (COG0045; EC 6.2.1.5): ROSERS_RS20245 (WP_011958623.1, 379 aa)
- SdhA, Succinate dehydrogenase, flavoprotein subunit (COG1053; EC 1.3.5.1): ROSERS_RS12405 (WP_011957120.1, 656 aa)
- SdhB/FrdB, Succinate dehydrogenase, Fe-S protein subunit (COG0479; EC 1.3.5.1): ROSERS_RS12400 (WP_011957119.1, 249 aa)
- FumC, Fumarase hydratase, class II (COG0114; EC 4.2.1.2): ROSERS_RS17185 (WP_011958045.1, 484 aa)
- Mdh, Malate dehydrogenase (COG0039; EC 1.1.1.37): ROSERS_RS01305 (WP_011955047.1, 309 aa)
Not found in this genome: AcnB (COG1049), IcdM (COG2838), TtdA (COG1951), FumA (COG1838), AllD (COG2055)

Pathway or system: TCA cycle.
